Pathway: Oxidative phosphorylation - Ehrlichia japonica
KEGG pathway ehh00190
Organism: Ehrlichia japonica (Prokaryotes > Bacteria > Alphaproteobacteria > Ehrlichia)
Derived from the reference map by orthology, which does not show that the pathway is active here.
Class: Metabolism > Energy metabolism

Reactions
- Succinate + Quinone => Fumarate + Hydroquinone. Quinone + Succinate <=> Hydroquinone + Fumarate (R02164, EC 1.3.5.1). Catalysed by succinate dehydrogenase flavoprotein subunit: sdhA (EHF_0271); succinate dehydrogenase iron-sulfur subunit: EHF_0272; succinate dehydrogenase cytochrome b subunit: sdhC (EHF_0803); succinate dehydrogenase membrane anchor subunit: sdhD (EHF_0802).
- Ubiquinone + NADH + H+ => Ubiquinol + NAD+. Ubiquinone + NADH + H+ + 4 H+ <=> Ubiquinol + NAD+ + 4 H+ (R11945, EC 7.1.1.2). Catalysed by NADH-quinone oxidoreductase subunit A: EHF_0690; NADH-quinone oxidoreductase subunit B: EHF_0691; NADH-quinone oxidoreductase subunit C: nuoC (EHF_0692); NADH-quinone oxidoreductase subunit D: EHF_0547; NADH-quinone oxidoreductase subunit E: nuoE (EHF_0546); NADH-quinone oxidoreductase subunit F: nuoF (EHF_0491); NADH-quinone oxidoreductase subunit G: nuoG (EHF_0549); NADH-quinone oxidoreductase subunit H: EHF_0548; NADH-quinone oxidoreductase subunit I: EHF_0611; NADH-quinone oxidoreductase subunit J: EHF_0500; NADH-quinone oxidoreductase subunit K: EHF_0501; NADH-quinone oxidoreductase subunit L: EHF_0502; NADH-quinone oxidoreductase subunit M: EHF_0503; NADH-quinone oxidoreductase subunit N: EHF_0504.

Other genes on the map
- petA (EHF_0462): ubiquinol-cytochrome c reductase iron-sulfur subunit [K00411; EC 7.1.1.8]
- petB (EHF_0463): ubiquinol-cytochrome c reductase cytochrome b subunit [K00412]
- petC (EHF_0464): ubiquinol-cytochrome c reductase cytochrome c1 subunit [K00413]
- ppa (EHF_0155): inorganic pyrophosphatase [K01507; EC 3.6.1.1]
- atpB (EHF_0094): ATP synthase F0, A subunit [K02108]
- EHF_0092: ATP synthase B\/B' CF family protein [K02109]
- EHF_0093: ATP synthase subunit C family protein [K02110]
- atpA (EHF_0931): ATP synthase F1, alpha subunit [K02111; EC 7.1.2.2, 7.2.2.1]
- atpD (EHF_0518): ATP synthase F1, beta subunit [K02112; EC 7.1.2.2, 7.2.2.1]
- atpH (EHF_0932): ATP synthase F1, delta subunit [K02113]
- EHF_0519: ATP synthase, Delta\/Epsilon chain, beta-sandwich domain protein [K02114]
- atpG (EHF_0581): ATP synthase F1, gamma subunit [K02115]
- cyoE (EHF_0164): heme o synthase [K02257; EC 2.5.1.141]
- EHF_0126: cytochrome c oxidase assembly protein subunit 11 [K02258]
- EHF_0250: heme a synthase [K02259; EC 1.17.99.9]
- ctaD (EHF_0165): cytochrome c oxidase subunit I [K02274; EC 7.1.1.9]
- coxB (EHF_0166): cytochrome c oxidase subunit II [K02275; EC 7.1.1.9]
- EHF_0002: cytochrome c oxidase subunit III [K02276; EC 7.1.1.9]
- EHF_0283: cytochrome c [K08738]

Modules complete in this genome
- NADH:quinone oxidoreductase, prokaryotes (M00144)
- Succinate dehydrogenase, prokaryotes (M00149)
- Cytochrome bc1 complex respiratory unit (M00151)
- Cytochrome c oxidase, prokaryotes (M00155)
- F-type ATPase, prokaryotes and chloroplasts (M00157)
